# Selenocompound metabolism - Clavispora lusitaniae CBS 6936
KEGG pathway clus00450
Organism: Clavispora lusitaniae CBS 6936 (Eukaryotes > Fungi > Ascomycetes > Pichiomycetes)
Genes are placed on KEGG's reference pathway by orthology. The organism may not use every step.
Class: Metabolism > Metabolism of other amino acids

## Reactions
- Selenate => Adenylyl selenate. ATP + Selenate <=> Diphosphate + Adenylyl selenate (R04929, EC 2.7.7.4). Catalysed by sulfate adenylyltransferase: A9F13_04g02827.
- Se-Methyl-L-selenocysteine => Methaneselenol. Se-Methyl-L-selenocysteine + H2O <=> Pyruvate + Ammonia + Methaneselenol (R09366, EC 4.4.1.1). Catalysed by cystathionine gamma-lyase: A9F13_07g00462.
- L-Selenocysteine => L-Selenocystathionine. O-Phosphorylhomoserine + L-Selenocysteine <=> L-Selenocystathionine + Orthophosphate (R04944, EC 2.5.1.48). Catalysed by cystathionine gamma-synthase: A9F13_04g00088.
- L-Selenocystathionine => Selenohomocysteine. L-Selenocystathionine + H2O <=> Selenohomocysteine + Ammonia + Pyruvate (R04941, EC 4.4.1.13). Catalysed by cysteine-S-conjugate beta-lyase: A9F13_10g00495.
- Selenohomocysteine => L-Selenomethionine. Selenohomocysteine + 5-Methyltetrahydropteroyltri-L-glutamate <=> L-Selenomethionine + Tetrahydropteroyltri-L-glutamate (R09365, EC 2.1.1.14). Catalysed by 5-methyltetrahydropteroyltriglutamate--homocysteine methyltransferase: A9F13_08g02035.
- L-Selenomethionine => Methaneselenol. L-Selenomethionine + H2O <=> Methaneselenol + Ammonia + 2-Oxobutanoate (R04770, EC 4.4.1.1). Catalysed by cystathionine gamma-lyase: A9F13_07g00462.
- L-Selenomethionine => Selenomethionyl-tRNA(Met). ATP + L-Selenomethionine + tRNA(Met) <=> AMP + Diphosphate + Selenomethionyl-tRNA(Met) (R04773, EC 6.1.1.10). Catalysed by methionyl-tRNA synthetase: A9F13_21g00737, A9F13_21g00803.
- L-Selenocysteine => L-Selenocystathionine. O-Succinyl-L-homoserine + L-Selenocysteine <=> L-Selenocystathionine + Succinate (R04946, EC 2.5.1.48). Catalysed by cystathionine gamma-synthase: A9F13_04g00088.
- Selenite => Hydrogen selenide. Hydrogen selenide + 3 NADP+ + 3 H2O <=> Selenite + 3 NADPH + 5 H+ (R03596, EC 1.8.1.9). Catalysed by thioredoxin reductase (NADPH): A9F13_01g03619.
- Methylselenic acid => Methaneselenol. 2 NADPH + 2 H+ + Methylselenic acid <=> 2 NADP+ + 2 H2O + Methaneselenol (R09372, EC 1.8.1.9). Catalysed by thioredoxin reductase (NADPH): A9F13_01g03619.
